Organism: Mus musculus (translated from human by orthology)

Regulation collected from pathway and interaction resources:
1. Ar (Androgen receptor) regulates transcription of [this gene product] [HTRIdb; PMID 20610535]
2. Foxp3 (Forkhead box protein P3) regulates transcription of [this gene product] [HTRIdb; PMID 20554955]
3. Binding partners, no direction known: App [HINT, InnateDB; PMID 21244100, 33961781, 21832049]

Target: Zc3h3
Identifier: Q8CHP0
Protein name: Zinc finger CCCH domain-containing protein 3